L-histidine biosynthesis in Desulfurobacterium atlanticum

Class: Amino-acid biosynthesis. Proteins placed by automatic annotation (unreviewed entries).

Sub-pathway: L-histidine from 5-phospho-alpha-D-ribose 1-diphosphate
Step 1 of 9: ATP phosphoribosyltransferase (EC 2.4.2.17). Genes: hisG (SAMN06265340_10844, A0A238ZFG6)
  1-(5-phospho-beta-D-ribosyl)-ATP + diphosphate = 5-phospho-alpha-D-ribose 1-diphosphate + ATP [RHEA:18473]
Step 2 of 9: phosphoribosyl-ATP diphosphatase (EC 3.6.1.31). Genes: hisE (SAMN06265340_10392, A0A238YES5)
  1-(5-phospho-beta-D-ribosyl)-ATP + H2O = 1-(5-phospho-beta-D-ribosyl)-5'-AMP + diphosphate + H(+) [RHEA:22828]
Step 3 of 9: phosphoribosyl-AMP cyclohydrolase (EC 3.5.4.19); phosphoribosyl-ATP diphosphatase (EC 3.6.1.31). Genes: hisI (SAMN06265340_10391, A0A238YEQ5)
  1-(5-phospho-beta-D-ribosyl)-5'-AMP + H2O = 1-(5-phospho-beta-D-ribosyl)-5-[(5-phospho-beta-D-ribosylamino)methylideneamino]imidazole-4-carboxamide [RHEA:20049]
  1-(5-phospho-beta-D-ribosyl)-ATP + H2O = 1-(5-phospho-beta-D-ribosyl)-5'-AMP + diphosphate + H(+) [RHEA:22828]
Step 4 of 9: 1-(5-phosphoribosyl)-5-[(5-phosphoribosylamino)methylideneamino]imidazole-4-carboxamide isomerase (EC 5.3.1.16). Genes: hisA (SAMN06265340_10820, A0A238ZDJ8)
  1-(5-phospho-beta-D-ribosyl)-5-[(5-phospho-beta-D-ribosylamino)methylideneamino]imidazole-4-carboxamide = 5-[(5-phospho-1-deoxy-D-ribulos-1-ylimino)methylamino]-1-(5-phospho-beta-D-ribosyl)imidazole-4-carboxamide [RHEA:15469]
Step 5 of 9: imidazole glycerol-phosphate synthase (EC 4.3.2.10). Genes: hisF (SAMN06265340_105146, A0A238Z184)
  5-[(5-phospho-1-deoxy-D-ribulos-1-ylimino)methylamino]-1-(5-phospho-beta-D-ribosyl)imidazole-4-carboxamide + L-glutamine = D-erythro-1-(imidazol-4-yl)glycerol 3-phosphate + 5-amino-1-(5-phospho-beta-D-ribosyl)imidazole-4-carboxamide + L-glutamate + H(+) [RHEA:24793]
Step 5 of 9: imidazole glycerol-phosphate synthase (EC 4.3.2.10); glutaminase (EC 3.5.1.2). Genes: hisH (SAMN06265340_10715, A0A238Z797)
  5-[(5-phospho-1-deoxy-D-ribulos-1-ylimino)methylamino]-1-(5-phospho-beta-D-ribosyl)imidazole-4-carboxamide + L-glutamine = D-erythro-1-(imidazol-4-yl)glycerol 3-phosphate + 5-amino-1-(5-phospho-beta-D-ribosyl)imidazole-4-carboxamide + L-glutamate + H(+) [RHEA:24793]
  L-glutamine + H2O = L-glutamate + NH4(+) [RHEA:15889]
Step 6 of 9: imidazoleglycerol-phosphate dehydratase (EC 4.2.1.19). Genes: hisB (SAMN06265340_10264, A0A238Y2X4)
  D-erythro-1-(imidazol-4-yl)glycerol 3-phosphate = 3-(imidazol-4-yl)-2-oxopropyl phosphate + H2O [RHEA:11040]
Step 7 of 9: histidinol-phosphate transaminase (EC 2.6.1.9). Genes: hisC (SAMN06265340_10661, A0A238Z466)
  L-histidinol phosphate + 2-oxoglutarate = 3-(imidazol-4-yl)-2-oxopropyl phosphate + L-glutamate [RHEA:23744]
Step 9 of 9: histidinol dehydrogenase (EC 1.1.1.23). Genes: hisD (SAMN06265340_10253, A0A238Y3H3)
  L-histidinol + 2 NAD(+) + H2O = L-histidine + 2 NADH + 3 H(+) [RHEA:20641]

Not placed at a step:
Member: histidine--tRNA ligase (EC 6.1.1.21). Genes: hisZ (SAMN06265340_10825, A0A238ZFE2)
  tRNA(His) + L-histidine + ATP = L-histidyl-tRNA(His) + AMP + diphosphate + H(+) [RHEA:17313]
